Organism: Rattus norvegicus (translated from human by orthology)

Regulation collected from pathway and interaction resources:
1. A0A0G2JSI8 regulates transcription of [this gene product] [HTRIdb; PMID 20610535]
2. Foxp3 regulates transcription of [this gene product] [HTRIdb; PMID 20554955]
3. Binding partners, no direction known: A6IBC3 [BioGRID, HINT, HPRD, IntAct, KEGG; PMID 19931244, 33961781, 35271311, 11062261, 25416956]; Stx16 [HINT, HPRD, HuRI, IntAct; PMID 33961781, 35271311, 12110575]

Target: Vps45
Identifier: O08700
Protein name: Vacuolar protein sorting-associated protein 45